AGORA2 Brachyspira aalborgi PC5099IV: Glutathione metabolism
Organism: Brachyspira aalborgi PC5099IV
4 reactions and 5 genes.

reaction | equation | compartment | EC | gene rule | PMID
5GLUP5T1: (5-Glutamyl)-peptide:amino-acid 5-glutamyltransferase | L-3-Cyanoalanine + L-glutamate + H+ ⇌ gamma-Glutamyl-beta-cyanoalanine + H2O | cytosol | 2.3.2.2 | Brachyspira_aalborgi_PC5099IV__.RAST.CDS.2236 | -
5GLUP5T2: (5-Glutamyl)-peptide:amino-acid 5-glutamyltransferase | L-3-Cyanoalanine + L-glutamate + 2 H+ → gamma-Glutamyl-3-aminopropiononitrile + CO2 + H2O | cytosol | 2.3.2.2 | Brachyspira_aalborgi_PC5099IV__.RAST.CDS.2236 | -
AMPTASECG: Alanyl Aminopeptidase (Cys-Gly) | L-cysteinylglycine + H2O → L-cysteine + Glycine | cytosol | 3.4.11.1, 3.4.11.2, 3.4.11.23, 3.4.13.-, 3.4.13.18 | Brachyspira_aalborgi_PC5099IV__.RAST.CDS.1824 or Brachyspira_aalborgi_PC5099IV__.RAST.CDS.1561 or Brachyspira_aalborgi_PC5099IV__.RAST.CDS.80 or Brachyspira_aalborgi_PC5099IV__.RAST.CDS.1020 | -
GGTA: Gamma-glutamyltransferase | L-cysteinylglycine + L-glutamate → Reduced glutathione + H2O | cytosol | 2.3.2.2 | Brachyspira_aalborgi_PC5099IV__.RAST.CDS.2236 | -

Genes: Brachyspira_aalborgi_PC5099IV__.RAST.CDS.2236, Brachyspira_aalborgi_PC5099IV__.RAST.CDS.1824, Brachyspira_aalborgi_PC5099IV__.RAST.CDS.1561, Brachyspira_aalborgi_PC5099IV__.RAST.CDS.80, Brachyspira_aalborgi_PC5099IV__.RAST.CDS.1020